Organism: Oryza sativa Japonica Group
Source: MapMan bin assignment (MapMan store resource 541)

Genes assigned to this bin (7):
LOC4325649 LOC4326857 LOC4346680 LOC4345367 LOC4339523 LOC4325474 LOC4345366

MapMan bin: Lipid metabolism > glycerolipid metabolism > diacylglycerol biosynthesis > phosphatidate phosphatase (LPP-alpha)
Identifier: 5.2.2.1
Parent bin: Lipid metabolism > glycerolipid metabolism > diacylglycerol biosynthesis
